# Carbapenem biosynthesis - Peribacillus butanolivorans
KEGG pathway pbut00332
Organism: Peribacillus butanolivorans (Prokaryotes > Bacteria > Bacilli > Peribacillus)
Projected from a reference pathway through KEGG orthologs, so not all of it need apply to this organism.
Class: Metabolism > Biosynthesis of other secondary metabolites

Reactions:
L-Glutamate => L-Glutamyl 5-phosphate. ATP + L-Glutamate <=> ADP + L-Glutamyl 5-phosphate (R00239, EC 2.7.2.11). Catalysed by glutamate 5-kinase: DTO10_01930.
L-Glutamyl 5-phosphate => L-Glutamate 5-semialdehyde. L-Glutamate 5-semialdehyde + Orthophosphate + NADP+ <=> L-Glutamyl 5-phosphate + NADPH + H+ (R03313, EC 1.2.1.41). Catalysed by glutamate-5-semialdehyde dehydrogenase: DTO10_01925.
